One subsystem of AGORA2 Proteus vulgaris CSUR P1867, a genome-scale metabolic model of Proteus vulgaris CSUR P1867, version 2.01: 11 reactions and 10 genes.
Reactions are grouped by the subsystem they have in other AGORA2 strains.

- 3-methyl-2-oxobutanoate + H2O + 5,10-Methylenetetrahydrofolate -> 2-Dehydropantoate + 5,6,7,8-Tetrahydrofolate in the cytoplasm. 3-methyl-2-oxobutanoate hydroxymethyltransferase (EC 2.1.2.11), encoded by Proteus_vulgaris_CSUR_P1867__.RAST.CDS.1521. MetaNetX MNXR3626.
- 2-Dehydropantoate + H+ + NADPH <-> NADP+ + (R)-Pantoate in the cytoplasm. 2 dehydropantoate 2 reductase (EC 1.1.1.169), encoded by Proteus_vulgaris_CSUR_P1867__.RAST.CDS.2919 or Proteus_vulgaris_CSUR_P1867__.RAST.CDS.1619. MetaNetX MNXR1788.
- beta-alanine + ATP + (R)-Pantoate -> AMP + H+ + (R)-Pantothenate + Diphosphate in the cytoplasm. pantothenate synthase (EC 6.3.2.1), encoded by Proteus_vulgaris_CSUR_P1867__.RAST.CDS.1522. MetaNetX MNXR4088.
- ATP + (R)-Pantothenate -> D-4-Phosphopantothenate + ADP + H+ in the cytoplasm. Pantothenate Kinase (EC 2.7.1.33), encoded by Proteus_vulgaris_CSUR_P1867__.RAST.CDS.710. Rhea 16376; KEGG R03018; MetaNetX MNXR103050.
- D-4-Phosphopantothenate + ATP + L-cysteine -> N-((R)-4-Phosphopantothenoyl)-L-cysteine + AMP + H+ + Diphosphate in the cytoplasm. Phosphopantothenate-Cysteine Ligase (EC 6.3.2.-, 6.3.2.5), encoded by Proteus_vulgaris_CSUR_P1867__.RAST.CDS.3019. Rhea 25159; KEGG R04230; MetaNetX MNXR103120.
- N-((R)-4-Phosphopantothenoyl)-L-cysteine + H+ -> CO2 + Pantetheine 4-phosphate in the cytoplasm. Phosphopantothenoylcysteine Decarboxylase (EC 4.1.1.36), encoded by Proteus_vulgaris_CSUR_P1867__.RAST.CDS.3019 and Proteus_vulgaris_CSUR_P1867__.RAST.CDS.3019. Rhea 16796; KEGG R03269; MetaNetX MNXR103098.
- ATP + H+ + Pantetheine 4-phosphate -> Dephospho-CoA + Diphosphate in the cytoplasm. Phosphopantetheine Adenylyltransferase (Ec 2.7.7.3), encoded by Proteus_vulgaris_CSUR_P1867__.RAST.CDS.3009. MetaNetX MNXR4514.
- ATP + Dephospho-CoA -> ADP + CoA + H+ in the cytoplasm. Dephospho Coenzyme A Kinase (EC 2.7.1.24), encoded by Proteus_vulgaris_CSUR_P1867__.RAST.CDS.1236. Rhea 18248; KEGG R00130; MetaNetX MNXR97762.
- D-4-Phosphopantothenate + CTP + L-cysteine -> N-((R)-4-Phosphopantothenoyl)-L-cysteine + CMP + H+ + Diphosphate in the cytoplasm. (R)-4-Phosphopantothenate:L-Cysteine Ligase Ec:6.3.2.5, encoded by Proteus_vulgaris_CSUR_P1867__.RAST.CDS.3019. MetaNetX MNXR4400.
- apoprotein + CoA -> acyl carrier protein + H+ + adenosine 3,5-bismonophosphate(4-) in the cytoplasm. acyl-carrier protein synthase (EC 2.7.8.7), encoded by Proteus_vulgaris_CSUR_P1867__.RAST.CDS.1075. MetaNetX MNXR81542.
- acyl carrier protein + H2O -> apoprotein + H+ + Pantetheine 4-phosphate in the cytoplasm. [acyl-carrier-protein] phosphodiesterase (EC 3.1.4.14), encoded by Proteus_vulgaris_CSUR_P1867__.RAST.CDS.1643. MetaNetX MNXR81549.

Subsystem: CoA synthesis